Aminoacyl-tRNA biosynthesis - Corynebacterium terpenotabidum
KEGG pathway cter00970
Organism: Corynebacterium terpenotabidum (Prokaryotes > Bacteria > Actinomycetota > Corynebacterium)
Genes are placed on KEGG's reference pathway by orthology. The organism may not use every step.
Class: Genetic Information Processing > Translation

## Reactions
L-Tyrosine => L-Tyrosyl-tRNA(Tyr). ATP + L-Tyrosine + tRNA(Tyr) <=> AMP + Diphosphate + L-Tyrosyl-tRNA(Tyr) (R02918, EC 6.1.1.1). Catalysed by tyrosyl-tRNA synthetase: A606_05125.
L-Alanine => L-Alanyl-tRNA. ATP + L-Alanine + tRNA(Ala) <=> AMP + Diphosphate + L-Alanyl-tRNA (R03038, EC 6.1.1.7). Catalysed by alanyl-tRNA synthetase: alaS (A606_06010).
L-Arginine => L-Arginyl-tRNA(Arg). ATP + L-Arginine + tRNA(Arg) <=> AMP + Diphosphate + L-Arginyl-tRNA(Arg) (R03646, EC 6.1.1.19). Catalysed by arginyl-tRNA synthetase: argS (A606_07460).
L-Asparaginyl-tRNA(Asn) => L-Aspartyl-tRNA(Asn). L-Asparaginyl-tRNA(Asn) + L-Glutamate + Orthophosphate + ADP <=> L-Aspartyl-tRNA(Asn) + L-Glutamine + ATP + H2O (R04212, EC 6.3.5.6). Catalysed by aspartyl-tRNA(Asn)/glutamyl-tRNA(Gln) amidotransferase subunit A: A606_07265; aspartyl-tRNA(Asn)/glutamyl-tRNA(Gln) amidotransferase subunit B: gatB (A606_07240); aspartyl-tRNA(Asn)/glutamyl-tRNA(Gln) amidotransferase subunit C: A606_07270.
L-Cysteine => L-Cysteinyl-tRNA(Cys). ATP + L-Cysteine + tRNA(Cys) <=> AMP + Diphosphate + L-Cysteinyl-tRNA(Cys) (R03650, EC 6.1.1.16). Catalysed by cysteinyl-tRNA synthetase: cysS (A606_02130).
Glutaminyl-tRNA => L-Glutamyl-tRNA(Gln). Glutaminyl-tRNA + L-Glutamate + Orthophosphate + ADP <=> L-Glutamyl-tRNA(Gln) + L-Glutamine + ATP + H2O (R03905, EC 6.3.5.7). Catalysed by aspartyl-tRNA(Asn)/glutamyl-tRNA(Gln) amidotransferase subunit A: A606_07265; aspartyl-tRNA(Asn)/glutamyl-tRNA(Gln) amidotransferase subunit B: gatB; aspartyl-tRNA(Asn)/glutamyl-tRNA(Gln) amidotransferase subunit C: A606_07270.
Glycine => Glycyl-tRNA(Gly). ATP + Glycine + tRNA(Gly) <=> AMP + Diphosphate + Glycyl-tRNA(Gly) (R03654, EC 6.1.1.14). Catalysed by glycyl-tRNA synthetase: A606_04190.
L-Histidine => L-Histidyl-tRNA(His). ATP + L-Histidine + tRNA(His) <=> AMP + Diphosphate + L-Histidyl-tRNA(His) (R03655, EC 6.1.1.21). Catalysed by histidyl-tRNA synthetase: hisS (A606_06080).
L-Isoleucine => L-Isoleucyl-tRNA(Ile). ATP + L-Isoleucine + tRNA(Ile) <=> AMP + Diphosphate + L-Isoleucyl-tRNA(Ile) (R03656, EC 6.1.1.5). Catalysed by isoleucyl-tRNA synthetase: ileS (A606_04720).
L-Leucine => L-Leucyl-tRNA. ATP + L-Leucine + tRNA(Leu) <=> AMP + Diphosphate + L-Leucyl-tRNA (R03657, EC 6.1.1.4). Catalysed by leucyl-tRNA synthetase: leuS (A606_11805).
L-Lysine => L-Lysyl-tRNA. ATP + L-Lysine + tRNA(Lys) <=> AMP + Diphosphate + L-Lysyl-tRNA (R03658, EC 6.1.1.6). Catalysed by lysyl-tRNA synthetase, class II: lysS (A606_02020).
L-Methionine => L-Methionyl-tRNA. ATP + L-Methionine + tRNA(Met) <=> AMP + Diphosphate + L-Methionyl-tRNA (R03659, EC 6.1.1.10). Catalysed by methionyl-tRNA synthetase: A606_08235.
L-Methionyl-tRNA + 10-Formyltetrahydrofolate <=> Tetrahydrofolate + N-Formylmethionyl-tRNA (R03940, EC 2.1.2.9). Catalysed by methionyl-tRNA formyltransferase: A606_05890.
L-Phenylalanine => L-Phenylalanyl-tRNA(Phe). ATP + L-Phenylalanine + tRNA(Phe) <=> AMP + Diphosphate + L-Phenylalanyl-tRNA(Phe) (R03660, EC 6.1.1.20). Catalysed by phenylalanyl-tRNA synthetase alpha chain: pheS (A606_05070); phenylalanyl-tRNA synthetase beta chain: pheT (A606_05075).
L-Proline => L-Prolyl-tRNA(Pro). ATP + L-Proline + tRNA(Pro) <=> AMP + Diphosphate + L-Prolyl-tRNA(Pro) (R03661, EC 6.1.1.15). Catalysed by prolyl-tRNA synthetase: A606_06620.
L-Serine => L-Seryl-tRNA(Ser). ATP + L-Serine + tRNA(Ser) <=> AMP + Diphosphate + L-Seryl-tRNA(Ser) (R03662, EC 6.1.1.11). Catalysed by seryl-tRNA synthetase: A606_00940.
L-Threonine => L-Threonyl-tRNA(Thr). ATP + L-Threonine + tRNA(Thr) <=> AMP + Diphosphate + L-Threonyl-tRNA(Thr) (R03663, EC 6.1.1.3). Catalysed by threonyl-tRNA synthetase: thrS (A606_06190).
L-Tryptophan => L-Tryptophanyl-tRNA(Trp). ATP + L-Tryptophan + tRNA(Trp) <=> AMP + Diphosphate + L-Tryptophanyl-tRNA(Trp) (R03664, EC 6.1.1.2). Catalysed by tryptophanyl-tRNA synthetase: A606_09085.
L-Valine => L-Valyl-tRNA(Val). ATP + L-Valine + tRNA(Val) <=> AMP + Diphosphate + L-Valyl-tRNA(Val) (R03665, EC 6.1.1.9). Catalysed by valyl-tRNA synthetase: valS (A606_03555).
L-Aspartate => L-Aspartyl-tRNA(Asp). tRNA(Asp) + L-Aspartate + ATP <=> L-Aspartyl-tRNA(Asp) + Diphosphate + AMP (R05577, EC 6.1.1.12). Catalysed by aspartyl-tRNA synthetase: aspS (A606_06025).
L-Glutamate => L-Glutamyl-tRNA(Glu). tRNA(Glu) + L-Glutamate + ATP <=> L-Glutamyl-tRNA(Glu) + Diphosphate + AMP (R05578, EC 6.1.1.17). Catalysed by glutamyl-tRNA synthetase: gltX (A606_07080), A606_10800.
L-Serine => L-Seryl-tRNA(Sec). ATP + L-Serine + tRNA(Sec) <=> AMP + Diphosphate + L-Seryl-tRNA(Sec) (R08218, EC 6.1.1.11). Catalysed by seryl-tRNA synthetase: A606_00940.

## Other genes on the map
A606_t11949: tRNA-Ala [K14218]
A606_t11951: tRNA-Ala [K14218]
A606_t11975: tRNA-Ala [K14218]
A606_t11977: tRNA-Ala [K14218]
A606_t12029: tRNA-Arg [K14219]
A606_t12055: tRNA-Arg [K14219]
A606_t12057: tRNA-Arg [K14219]
A606_t11985: tRNA-Arg [K14219]
A606_t11973: tRNA-Arg [K14219]
A606_t11993: tRNA-Asn [K14220]
A606_t11967: tRNA-Asp [K14221]
A606_t11969: tRNA-Asp [K14221]
A606_t12013: tRNA-Cys [K14222]
A606_t12033: tRNA-Gln [K14223]
A606_t12023: tRNA-Gln [K14223]
A606_t12027: tRNA-Gln [K14223]
A606_t12019: tRNA-Glu [K14224]
A606_t12021: tRNA-Glu [K14224]
A606_t12025: tRNA-Glu [K14224]
A606_t11965: tRNA-Glu [K14224]
A606_t11987: tRNA-Gly [K14225]
A606_t12005: tRNA-Gly [K14225]
A606_t12009: tRNA-Gly [K14225]
A606_t12015: tRNA-Gly [K14225]
A606_t11957: tRNA-Gly [K14225]
A606_t11983: tRNA-His [K14226]
A606_t11947: tRNA-Ile [K14227]
A606_t12001: tRNA-Leu [K14228]
A606_t11953: tRNA-Leu [K14228]
A606_t11979: tRNA-Leu [K14228]
A606_t11997: tRNA-Leu [K14228]
A606_t12037: tRNA-Leu [K14228]
A606_t12031: tRNA-Leu [K14228]
A606_t11963: tRNA-Lys [K14229]
A606_t11981: tRNA-Lys [K14229]
A606_t12003: tRNA-Lys [K14229]
A606_t12035: tRNA-Met [K14230]
A606_t12041: tRNA-Met [K14230]
A606_t11991: tRNA-Met [K14230]
A606_t11971: tRNA-Phe [K14231]
A606_t12049: tRNA-Pro [K14232]
A606_t11999: tRNA-Pro [K14232]
A606_t11989: tRNA-Pro [K14232]
A606_t12051: tRNA-Ser [K14233]
A606_t12053: tRNA-Ser [K14233]
A606_t12059: tRNA-Ser [K14233]
A606_t11955: tRNA-Ser [K14233]
A606_t12047: tRNA-Thr [K14234]
A606_t11959: tRNA-Thr [K14234]
A606_t12043: tRNA-Thr [K14234]
A606_t11961: tRNA-Thr [K14234]
A606_t12039: tRNA-Trp [K14235]
A606_t12045: tRNA-Tyr [K14236]
A606_t12011: tRNA-Val [K14237]
A606_t12017: tRNA-Val [K14237]
A606_t11995: tRNA-Val [K14237]
A606_t12007: tRNA-Val [K14237]
